Purine biosynthesis in Chlamydia pneumoniae CWL029

Genome GCF_000008745.1 (Chlamydiota); 1 of 20 orthologous groups present.

- GuaA2, GMP synthase, PP-ATPase domain/subunit (COG0519; EC 6.3.5.2): CPN_RS00875 (WP_010882821.1, 429 aa)
Not found in this genome: PurF (COG0034), PurD (COG0151), PurN (COG0299), PurT (COG0027), PurU (COG0788), PurL1 (COG0046), PurL2 (COG0047), PurS (COG1828), PurM (COG0150), PurK (COG0026), PurE (COG0041), PurC (COG0152), PurB (COG0015), PurH (COG0138), PurP (COG1759), PurO (COG3363), PurA (COG0104), GuaB (COG0516), GuaA1 (COG0518)
